Organism: Allium sativum
Source: MapMan bin assignment (PLAZA 5.0)

Genes assigned to this bin (3):
- Asa1G01288
- Asa4G04644
- Asa7G02476

MapMan bin: Protein biosynthesis > ribosome biogenesis > small ribosomal subunit (SSU) > SSU proteome > component RPS18
Identifier: 17.1.3.1.20
Parent bin: Protein biosynthesis > ribosome biogenesis > small ribosomal subunit (SSU) > SSU proteome
